Pathway: Virion - Herpesvirus - Drosophila yakuba
KEGG pathway dya03266
Organism: Drosophila yakuba (Eukaryotes > Animals > Insects > Diptera)
The steps and any description are KEGG's general ones. This genome's genes are matched to them by orthology.
Class: Genetic Information Processing > Information processing in viruses

[Genes]
- Dyak_GE10613: uncharacterized protein, isoform A [K06564]
- Dyak_GE22411: uncharacterized protein, isoform A [K01408; EC 3.4.24.56]
